# Arginine biosynthesis - Prevotella fusca
KEGG pathway pfus00220
Organism: Prevotella fusca (Prokaryotes > Bacteria > Bacteroidota > Prevotella)
Projected from a reference pathway through KEGG orthologs, so not all of it need apply to this organism.
Class: Metabolism > Amino acid metabolism

Reactions
Ammonia => L-Glutamine. ATP + L-Glutamate + Ammonia <=> ADP + Orthophosphate + L-Glutamine (R00253, EC 6.3.1.2). Catalysed by glutamine synthetase: ADJ77_01970, ADJ77_05285.
L-Glutamine => Carbamoyl phosphate. 2 ATP + L-Glutamine + HCO3- + H2O <=> 2 ADP + Orthophosphate + L-Glutamate + Carbamoyl phosphate (R00575, EC 6.3.5.5). Catalysed by carbamoyl-phosphate synthase large subunit: ADJ77_02255; carbamoyl-phosphate synthase small subunit: ADJ77_02250.
L-Glutamate <=> Ammonia. L-Glutamate + NADP+ + H2O <=> 2-Oxoglutarate + Ammonia + NADPH + H+ (R00248, EC 1.4.1.4). Catalysed by glutamate dehydrogenase (NADP+): ADJ77_03155, ADJ77_04640.
L-Glutamine => Ammonia. L-Glutamine + H2O <=> L-Glutamate + Ammonia (R00256, EC 6.3.5.5). Catalysed by carbamoyl-phosphate synthase large subunit: ADJ77_02255; carbamoyl-phosphate synthase small subunit: ADJ77_02250.
2-Oxoglutarate => L-Glutamate. L-Aspartate + 2-Oxoglutarate <=> Oxaloacetate + L-Glutamate (R00355, EC 2.6.1.1). Catalysed by aspartate aminotransferase: ADJ77_04310, ADJ77_09185.
